Carbohydrate-active enzymes of one genome, by CAZy family (locus or protein name [GenBank protein]).
Glycoside Hydrolases (GH) in 24 proteins; GlycosylTransferases (GT) in 19 proteins; Carbohydrate Esterases (CE) in 1 proteins; Carbohydrate-Binding Modules (CBM) in 5 proteins

GH1 (3): LeuG3613_04745 [QLG78193.1]; LeuG3613_02435 [QLG77782.1]; LeuG3613_05640 [QLG78336.1]
GH2 (1): LeuG3613_02630 [QLG77816.1]
GH13 (6): LeuG3613_08755 [QLG78869.1]; LeuG3613_00640 [QLG77452.1]; LeuG3613_08825 [QLG78882.1]; LeuG3613_05835 [QLG78369.1]; LeuG3613_02195 (GtfA) [QLG77736.1]; LeuG3613_08815 [QLG78881.1]
GH25 (1): LeuG3613_03585 [QLG77989.1]
GH32 (3): LeuG3613_05155 [QLG78992.1]; LeuG3613_05025 [QLG78242.1]; LeuG3613_01690 [QLG77638.1]
GH36 (1): LeuG3613_06965 [QLG78548.1]
GH43+CBM91 (1): LeuG3613_04575 [QLG78163.1]
GH65 (2): LeuG3613_08800 [QLG78878.1]; LeuG3613_03855 [QLG78039.1]
GH70 (1): LeuG3613_04400 [QLG78982.1]
GH73 (2): LeuG3613_07895 [QLG78714.1]; LeuG3613_06855 [QLG78527.1]
GHnc (1): LeuG3613_06000 [QLG78396.1]
GT2 (4): LeuG3613_01780 [QLG78956.1]; LeuG3613_01790 [QLG77657.1]; LeuG3613_02775 [QLG77843.1]; LeuG3613_02760 [QLG77840.1]
GT4 (5): LeuG3613_05535 [QLG78318.1]; LeuG3613_02715 (GtfA) [QLG77833.1]; LeuG3613_07400 [QLG78628.1]; LeuG3613_06035 [QLG78402.1]; LeuG3613_07395 [QLG78627.1]
GT8 (2): LeuG3613_02710 (GtfB) [QLG77832.1]; LeuG3613_02700 (fragment) [QLG77830.1]
GT28 (1): LeuG3613_08185 (MurG) [QLG78769.1]
GT51 (2): LeuG3613_08460 [QLG78816.1]; LeuG3613_01080 [QLG77527.1]
GT111 (1): LeuG3613_01805 [QLG77660.1]
GT113 (2): LeuG3613_02720 [QLG77834.1]; LeuG3613_07220 [QLG78593.1]
GT119 (2): LeuG3613_07965 [QLG78728.1]; LeuG3613_03765 [QLG78023.1]
CE9 (1): LeuG3613_03085 (NagA) [QLG77902.1]
CBM34+GH13 (1): LeuG3613_08760 [QLG78870.1]
CBM50+CBM50 (2): LeuG3613_06680 [QLG78495.1]; LeuG3613_06670 [QLG78493.1]
CBM50+CBM50+CBM50+CBM50+CBM50+CBM50+GH73 (1): LeuG3613_00575 [QLG77442.1]

Together, these records describe Leuconostoc gasicomitatum CBA3613.